Organism: Eucalyptus grandis

Inferred computationally, by protein orthology, from the curated rice pathway; names of forms and residue numbers follow that pathway's proteins.

Steps, following the curated links (steps without a link are placed after those that make their inputs):

Step 1: Formation of L-Gln from L-Glu in plastid
Reaction: ATP + L-Glu + NH3 → ADP + L-Gln + Pi
Compartment: plastid stroma
Catalysed by: Homologues of glutamate-ammonia ligase, glutamine synthetase activity (EC 6.3.1.2)
Where:
  L-Glu = L-glutamate(1-)
  L-Gln = L-glutamine zwitterion
  Homologues of glutamate-ammonia ligase = any of EUGRSUZ_L021752, LOC104425029
Followed by: step 2, step 3

Step 2: Conversion of L-Gln to L-Glu catalyzed by NADH-GOGAT
Reaction: NADH + H+ + 2OG + L-Gln → NAD+ + L-Glu
Compartment: plastid stroma
Catalysed by: LOC104437859 [chloroplast stroma], glutamate synthase (NADH) activity (EC 1.4.1.14)
Where:
  2OG = 2-oxoglutarate(2-)

Step 3: Conversion of L-Gln to L-Glu catalyzed by Fd-GOGAT
Reaction: 2OG + a reduced ferredoxin + L-Gln → an oxidized ferredoxin + L-Glu
Compartment: plastid stroma
Catalysed by: LOC104444178 [chloroplast stroma], glutamate synthase (ferredoxin) activity (EC 1.4.7.1)

Step 4: Formation of L-Gln from L-Glu in cytosol
Reaction: NH3 + ATP + L-Glu → ADP + L-Gln + Pi
Compartment: cytosol
Catalysed by: glutamate-ammonia ligase, glutamine synthetase activity (EC 6.3.1.2)
Where:
  glutamate-ammonia ligase = any of Homologues of glutamate-ammonia ligase, LOC104423731
Leads on, in another pathway, to: L-glutamine+2-oxaloglutarate+ 2 reduced ferredoxins->2 L-glutamate+2 oxidized ferredoxins; glutamate synthesis (NADH dependent) plastidic

Members (11): EUGRSUZ_J01607, EUGRSUZ_J01611, EUGRSUZ_L021752, LOC104422169, LOC104423731, LOC104425029, LOC104425849, LOC104437859, LOC104444178, LOC104449732, LOC104454001

Name of the pathway: Ammonia assimilation cycle
Plant Reactome R-EGR-1119443; GO: ammonia assimilation cycle (GO:0019676)

Parent pathway: Inorganic nutrients metabolism